A KEGG organism pathway
Organism: Macrococcus bovicus (Prokaryotes > Bacteria > Bacilli > Macrococcus)
Genes are placed on KEGG's reference pathway by orthology. The organism may not use every step.
Only part of this genome's gene assignments is listed here.

## Reaction sequence 1 (genes listed for only part of it)
1) L-Glutamyl-tRNA(Glu) => (S)-4-Amino-5-oxopentanoate. L-Glutamyl-tRNA(Glu) + NADPH + H+ <=> (S)-4-Amino-5-oxopentanoate + tRNA(Glu) + NADP+ (R04109, EC 1.2.1.70). Catalysed by glutamyl-tRNA reductase: hemA (QSV55_07110).
2) (S)-4-Amino-5-oxopentanoate => 5-Aminolevulinate. Reaction R02272.
3) 5-Aminolevulinate => Porphobilinogen. 2 5-Aminolevulinate <=> Porphobilinogen + 2 H2O (R00036, EC 4.2.1.24). Catalysed by porphobilinogen synthase: hemB (QSV55_07090).
4) Porphobilinogen => Hydroxymethylbilane. 4 Porphobilinogen + H2O <=> Hydroxymethylbilane + 4 Ammonia (R00084, EC 2.5.1.61). Catalysed by hydroxymethylbilane synthase: hemC (QSV55_07100).
5) Hydroxymethylbilane => Uroporphyrinogen III. Hydroxymethylbilane <=> Uroporphyrinogen III + H2O (R03165, EC 4.2.1.75). Catalysed by uroporphyrinogen III methyltransferase / synthase: cobA (QSV55_07615).
6) Uroporphyrinogen III => Coproporphyrinogen III. Uroporphyrinogen III <=> Coproporphyrinogen III + 4 CO2 (R03197, EC 4.1.1.37). Catalysed by uroporphyrinogen decarboxylase: hemE (QSV55_08595).
7) Coproporphyrinogen III => Coproporphyrin III. Coproporphyrinogen III + 3 Oxygen <=> Coproporphyrin III + 3 Hydrogen peroxide (R04178, EC 1.3.3.15). Catalysed by protoporphyrinogen/coproporphyrinogen III oxidase: hemY (QSV55_08585).
8) Coproporphyrin III => Fe-coproporphyrin III. Fe-coproporphyrin III + 2 H+ <=> Coproporphyrin III + Fe2+ (R11329, EC 4.99.1.9). Catalysed by protoporphyrin/coproporphyrin ferrochelatase: hemH (QSV55_08590).
9) Fe-coproporphyrin III => Heme. Fe-coproporphyrin III + 2 Hydrogen peroxide <=> Heme + 2 CO2 + 4 H2O (R11522, EC 1.3.98.5). Catalysed by hydrogen peroxide-dependent heme synthase: QSV55_10525.

## Reaction sequence 2 (genes listed for only part of it)
1) L-Glutamate => L-Glutamyl-tRNA(Glu). Reaction R05578.
2) L-Glutamyl-tRNA(Glu) => (S)-4-Amino-5-oxopentanoate. Reaction R04109 (hemA), as in step 1 of reaction sequence 1.
3) (S)-4-Amino-5-oxopentanoate => 5-Aminolevulinate. Reaction R02272.
4) 5-Aminolevulinate => Porphobilinogen. Reaction R00036 (hemB), as in step 3 of reaction sequence 1.
5) Porphobilinogen => Hydroxymethylbilane. Reaction R00084 (hemC), as in step 4 of reaction sequence 1.
6) Hydroxymethylbilane => Uroporphyrinogen III. Reaction R03165 (cobA), as in step 5 of reaction sequence 1.
7) Uroporphyrinogen III => Coproporphyrinogen III. Reaction R03197 (hemE), as in step 6 of reaction sequence 1.
8) Coproporphyrinogen III => Protoporphyrinogen IX. Reaction R03220 or R06895.
9) Protoporphyrinogen IX => Protoporphyrin. Protoporphyrinogen IX + 3 Oxygen <=> Protoporphyrin + 3 Hydrogen peroxide (R03222, EC 1.3.3.4). Catalysed by protoporphyrinogen/coproporphyrinogen III oxidase: hemY.
10) Protoporphyrin => Heme. Protoporphyrin + Fe2+ <=> Heme + 2 H+ (R00310, EC 4.98.1.1). Catalysed by protoporphyrin/coproporphyrin ferrochelatase: hemH.

## Further reactions
Uroporphyrinogen III => Precorrin 2. 2 S-Adenosyl-L-methionine + Uroporphyrinogen III <=> 2 S-Adenosyl-L-homocysteine + Precorrin 2 (R03194, EC 2.1.1.107). Catalysed by uroporphyrinogen III methyltransferase / synthase: cobA.
Uroporphyrinogen I => Coproporphyrinogen I. Uroporphyrinogen I <=> Coproporphyrinogen I + 4 CO2 (R04972, EC 4.1.1.37). Catalysed by uroporphyrinogen decarboxylase: hemE.
Heme => Heme O. Heme + H2O + trans,trans-Farnesyl diphosphate <=> Heme O + Diphosphate (R07411, EC 2.5.1.141). Catalysed by heme o synthase: cyoE (QSV55_04405).
Heme O => Heme A. Heme O + H2O + 2 Acceptor <=> Heme A + 2 Reduced acceptor (R07412, EC 1.17.99.9). Catalysed by heme a synthase: QSV55_04400.
Heme => 5-Oxo-delta-bilirubin + Fe2+. Heme + 5 Reduced acceptor + 4 Oxygen <=> 5-Oxo-delta-bilirubin + Fe2+ + Formaldehyde + 5 Acceptor + 4 H2O (R10468, EC 1.14.99.48). Catalysed by heme oxygenase (staphylobilin-producing): QSV55_02205.

Name of this pathway: Porphyrin metabolism - Macrococcus bovicus
KEGG pathway mboc00860
Class: Metabolism > Metabolism of cofactors and vitamins
